5-phospho-alpha-D-ribose 1-diphosphate biosynthesis in Actinoalloteichus hoggarensis

Class: Metabolic intermediate biosynthesis. Proteins placed by automatic annotation (unreviewed entries).

Sub-pathway: 5-phospho-alpha-D-ribose 1-diphosphate from D-ribose 5-phosphate (route I)
Step 1 of 1: ribose-phosphate diphosphokinase (EC 2.7.6.1). Genes: prs (AHOG_03480, A0A221VXW8)
  D-ribose 5-phosphate + ATP = 5-phospho-alpha-D-ribose 1-diphosphate + AMP + H(+) [RHEA:15609]
